Organism: Cupriavidus cauae. Proteins placed by automatic annotation (unreviewed entries).

Member: chorismate lyase (EC 4.1.3.40). Genes: ubiC (F1599_02545, A0A5M8B799)
  chorismate = 4-hydroxybenzoate + pyruvate [RHEA:16505]
Member: 4-hydroxybenzoate polyprenyltransferase (EC 2.5.1.39). Genes: ubiA (F1599_13360, A0A5M8AQM3)
  all-trans-octaprenyl diphosphate + 4-hydroxybenzoate = 4-hydroxy-3-(all-trans-octaprenyl)benzoate + diphosphate [RHEA:27782]
Member: 2-methoxy-6-polyprenyl-1,4-benzoquinol methylase (EC 2.1.1.201); demethylmenaquinone methyltransferase (EC 2.1.1.163). Genes: ubiE (F1599_21705, A0A5M8AAY4)
  a 2-methoxy-6-(all-trans-polyprenyl)benzene-1,4-diol + S-adenosyl-L-methionine = a 5-methoxy-2-methyl-3-(all-trans-polyprenyl)benzene-1,4-diol + S-adenosyl-L-homocysteine + H(+) [RHEA:28286]
  a 2-demethylmenaquinol + S-adenosyl-L-methionine = a menaquinol + S-adenosyl-L-homocysteine + H(+) [RHEA:42640]
Member: 4-hydroxy-3-polyprenylbenzoate decarboxylase (EC 4.1.1.98). Genes: ubiD (F1599_20265, A0A5M8A8P0)
  a 4-hydroxy-3-(all-trans-polyprenyl)benzoate + H(+) = a 2-(all-trans-polyprenyl)phenol + CO2 [RHEA:41680]
Member: 3-demethylubiquinol 3-O-methyltransferase (EC 2.1.1.64); 2-polyprenyl-6-hydroxyphenol methylase (EC 2.1.1.222). Genes: ubiG (F1599_19315, A0A5M8AD38)
  a 3-demethylubiquinol + S-adenosyl-L-methionine = a ubiquinol + S-adenosyl-L-homocysteine + H(+) [RHEA:44380]
  a 3-(all-trans-polyprenyl)benzene-1,2-diol + S-adenosyl-L-methionine = a 2-methoxy-6-(all-trans-polyprenyl)phenol + S-adenosyl-L-homocysteine + H(+) [RHEA:31411]
Member: 3-demethoxyubiquinol 3-hydroxylase (EC 1.14.99.60). Genes: coq7 (F1599_02170, A0A5M8B730)
  a 5-methoxy-2-methyl-3-(all-trans-polyprenyl)benzene-1,4-diol + AH2 + O2 = a 3-demethylubiquinol + A + H2O [RHEA:50908]
Other members. Genes: ubiB (F1599_21690, A0A5M8A7T2), ubiJ (F1599_21695, A0A5M8AEG8), F1599_12675 (A0A5M8AP24), F1599_06385 (A0A5M8B0G5)

Pathway: ubiquinone biosynthesis (cofactor biosynthesis) in Cupriavidus cauae.
